Menaquinone biosynthesis in Patiriisocius marinistellae

Class: Quinol/quinone metabolism. Proteins placed by automatic annotation (unreviewed entries).

Sub-pathway: menaquinol from 1,4-dihydroxy-2-naphthoate
Step 1 of 2: 1,4-dihydroxy-2-naphthoate polyprenyltransferase (EC 2.5.1.74). Genes: menA (ULMS_20900, A0A5J4FZA8)
  an all-trans-polyprenyl diphosphate + 1,4-dihydroxy-2-naphthoate + H(+) = a 2-demethylmenaquinol + CO2 + diphosphate [RHEA:26478]
Step 2 of 2: demethylmenaquinone methyltransferase (EC 2.1.1.163). Genes: menG (ULMS_25600, A0A5J4G0G0)
  a 2-demethylmenaquinol + S-adenosyl-L-methionine = a menaquinol + S-adenosyl-L-homocysteine + H(+) [RHEA:42640]

Not placed at a step:
Member: 2-succinyl-5-enolpyruvyl-6-hydroxy-3-cyclohexene-1-carboxylic-acid synthase (EC 2.2.1.9). Genes: menD (ULMS_20790, A0A5J4G2V7)
  isochorismate + 2-oxoglutarate + H(+) = 5-enolpyruvoyl-6-hydroxy-2-succinyl-cyclohex-3-ene-1-carboxylate + CO2 [RHEA:25593]
Member: 1,4-dihydroxy-2-naphthoyl-CoA synthase (EC 4.1.3.36). Genes: menB (ULMS_27590, A0A5J4G447)
  2-succinylbenzoyl-CoA + H(+) = 1,4-dihydroxy-2-naphthoyl-CoA + H2O [RHEA:26562]
